Toluene degradation - Candidatus Pantoea soli
KEGG pathway pdis00623
Organism: Candidatus Pantoea soli (Prokaryotes > Bacteria > Enterobacteria > Pantoea)
Genes are placed on KEGG's reference pathway by orthology. The organism may not use every step.
Class: Metabolism > Xenobiotics biodegradation and metabolism

Reactions
3-Chloro-2-methyldienelactone => 3-Chloro-2-methylmaleylacetate. 3-Chloro-2-methyldienelactone + H2O <=> 3-Chloro-2-methylmaleylacetate (R09220, EC 3.1.1.45). Catalysed by carboxymethylenebutenolidase: D8B20_00790.
2-Chloro-5-methyl-cis-dienelactone => 2-Chloro-5-methylmaleylacetate. 2-Chloro-5-methyl-cis-dienelactone + H2O <=> 2-Chloro-5-methylmaleylacetate (R09222, EC 3.1.1.45). Catalysed by carboxymethylenebutenolidase: D8B20_00790.
